Organism: Lolium perenne

Inferred computationally, by protein orthology, from the curated rice pathway; names of forms and residue numbers follow that pathway's proteins.

Steps in order:

(1) GTP cyclohydrolase II
Reaction: 3 H2O + GTP -> 2,5-diamino-6-(ribosylamino)-4-(3H)-pyrimidinone 5'-phosphate + PPi + HCOOH
Location: cytosol
Catalysed by: GTP cyclohydrolase II, GTP cyclohydrolase II activity (EC 3.5.4.25)
Where:
  2,5-diamino-6-(ribosylamino)-4-(3H)-pyrimidinone 5'-phosphate = 2,5-diamino-4-hydroxy-6-(5-phosphoribosylamino)pyrimidine
  HCOOH = formate
  GTP cyclohydrolase II = any of LOC127334402, LOC127321774
Followed by: step 2

(2) diaminohydroxyphosphoribosylaminopyrimidine deaminase
Reaction: 2,5-diamino-6-(ribosylamino)-4-(3H)-pyrimidinone 5'-phosphate + H2O -> 5-amino-6-(5'-phosphoribosylamino)uracil + NH3
Location: cytosol
Catalysed by: KYUSg_chr4.52480, diaminohydroxyphosphoribosylaminopyrimidine deaminase activity (EC 3.5.4.26)
Where:
  5-amino-6-(5'-phosphoribosylamino)uracil = 5-amino-6-(5-phospho-beta-D-ribosylamino)uracil
Followed by: step 3

(3) 5-amino-6-(5-phosphoribosylamino)uracil reductase
Reaction: 5-amino-6-(5'-phosphoribosylamino)uracil + NADPH + H+ -> 5-amino-6-(5'-phosphoribitylamino)uracil + NADP+
Location: cytosol
Catalysed by: KYUSg_chr4.52480, 5-amino-6-(5-phosphoribosylamino)uracil reductase activity (EC 1.1.1.193)
Where:
  5-amino-6-(5'-phosphoribitylamino)uracil = 5-amino-6-(5-phospho-D-ribitylamino)uracil

(4) riboflavin synthase
Reaction: 6,7-dimethyl-8-(1-D-ribityl)lumazine -> 5-amino-6-ribitylamino-2,4(1H,3H)-pyrimidinedione + RIB
Location: cytosol
Catalysed by: KYUSg_chr2.41676, riboflavin synthase activity (EC 2.5.1.9)
Where:
  5-amino-6-ribitylamino-2,4(1H,3H)-pyrimidinedione = 5-amino-6-(D-ribitylamino)uracil
  RIB = riboflavin(1-)
Followed by: step 5

(5) riboflavin kinase
Reaction: RIB + ATP -> FMN + ADP
Location: cytosol
Catalysed by: riboflavin kinase, riboflavin kinase activity (EC 2.7.1.26)
Where:
  riboflavin kinase = any of KYUSg_chr1.16267, KYUSg_chr5.28052
Followed by: step 6

(6) FAD synthetase
Reaction: FMN + ATP -> FAD + PPi
Location: cytosol
Catalysed by: KYUSg_chr5.28052, FMN adenylyltransferase activity (EC 2.7.7.2)

Participating genes (6): KYUSg_chr1.16267, KYUSg_chr2.41676, KYUSg_chr4.52480, KYUSg_chr5.28052, LOC127321774, LOC127334402

Name of the pathway: Flavin biosynthesis
Plant Reactome R-LPR-1119379; GO: FAD biosynthetic process (GO:0006747)

Part of: Cofactor biosyntheses